thiamine salvage III

Organism: Prunus persica
Source: PpersicaCyc enzyme list, placed on PMN pathways by enzyme name (computationally predicted pathway/genome database)

Steps:
1. thiamine + ATP => H+ + thiamine diphosphate + AMP (EC 2.7.6.2; THIAMIN-PYROPHOSPHOKINASE-RXN)
   enzyme: thiamine pyrophosphokinase, encoded by Prupe.7G186600, Prupe.8G259100

Genes (2): Prupe.7G186600, Prupe.8G259100

Identifier: PWY-6898
Synonyms: thiamin salvage III
Pathway class: Thiamine Diphosphate Salvage
Evidence in the reference record: computational
